# Benzoate degradation - Erwinia amylovora ATCC 49946
KEGG pathway eay00362
Organism: Erwinia amylovora ATCC 49946 (Prokaryotes > Bacteria > Enterobacteria > Erwinia)
Derived from the reference map by orthology, which does not show that the pathway is active here.
Class: Metabolism > Xenobiotics biodegradation and metabolism

Reactions:
  3-Oxoadipyl-CoA => Succinyl-CoA + Acetyl-CoA. Succinyl-CoA + Acetyl-CoA <=> CoA + 3-Oxoadipyl-CoA (R00829, EC 2.3.1.16). Catalysed by acetyl-CoA acyltransferase: fadA (EAM_0212), fadI (EAM_2347).
  Parapyruvate => Pyruvate. Parapyruvate <=> 2 Pyruvate (R00008, EC 4.1.3.17). Catalysed by 4-hydroxy-4-methyl-2-oxoglutarate aldolase: EAM_1907.
  3-Hydroxypimeloyl-CoA => 3-Oxopimeloyl-CoA. 3-Hydroxypimeloyl-CoA + NAD+ <=> 3-Oxopimeloyl-CoA + NADH + H+ (R05305, EC 1.1.1.35). Catalysed by 3-hydroxyacyl-CoA dehydrogenase / enoyl-CoA hydratase / 3-hydroxybutyryl-CoA epimerase: fadJ (EAM_2346); 3-hydroxyacyl-CoA dehydrogenase / enoyl-CoA hydratase / 3-hydroxybutyryl-CoA epimerase / enoyl-CoA isomerase: fadB (EAM_0213).
  3-Oxopimeloyl-CoA => Glutaryl-CoA. 3-Oxopimeloyl-CoA + CoA <=> Glutaryl-CoA + Acetyl-CoA (R05586, EC 2.3.1.16). Catalysed by acetyl-CoA acyltransferase: fadA, fadI.
  Crotonoyl-CoA => (S)-3-Hydroxybutanoyl-CoA. (S)-3-Hydroxybutanoyl-CoA <=> Crotonoyl-CoA + H2O (R03026, EC 4.2.1.17). Catalysed by 3-hydroxyacyl-CoA dehydrogenase / enoyl-CoA hydratase / 3-hydroxybutyryl-CoA epimerase: fadJ; 3-hydroxyacyl-CoA dehydrogenase / enoyl-CoA hydratase / 3-hydroxybutyryl-CoA epimerase / enoyl-CoA isomerase: fadB.
  Acetoacetyl-CoA => Acetyl-CoA. 2 Acetyl-CoA <=> CoA + Acetoacetyl-CoA (R00238, EC 2.3.1.16, 2.3.1.9). Catalysed by acetyl-CoA C-acetyltransferase: EAM_0757; acetyl-CoA acyltransferase: fadA, fadI.
  (1E)-4-Oxobut-1-ene-1,2,4-tricarboxylate => 4-Carboxy-4-hydroxy-2-oxoadipate. 4-Carboxy-4-hydroxy-2-oxoadipate <=> (1E)-4-Oxobut-1-ene-1,2,4-tricarboxylate + H2O (R04478, EC 4.2.1.83). Catalysed by 4-oxalomesaconate hydratase: EAM_1906.
  4-Carboxy-4-hydroxy-2-oxoadipate <=> Oxaloacetate + Pyruvate (R00350, EC 4.1.3.17). Catalysed by 4-hydroxy-4-methyl-2-oxoglutarate aldolase: EAM_1907.
  (1E)-4-Oxobut-1-ene-1,2,4-tricarboxylate <=> (1E,3E)-4-Hydroxybuta-1,3-diene-1,2,4-tricarboxylate (R07839, EC 5.3.2.8). Catalysed by 4-oxalomesaconate tautomerase: EAM_1908.

Compounds on the reference map, across all species:
Pyruvate; Acetyl-CoA; Oxaloacetate; Acetaldehyde; Catechol; Succinyl-CoA; Phenol; 4-Hydroxybenzoate; Benzoate; 2,3-Dihydroxybenzoate; 3,4-Dihydroxybenzoate; Acetoacetyl-CoA; Benzoyl-CoA; Glutaryl-CoA; Hydroquinone; 3-Hydroxybenzoate; 2-Hydroxy-2,4-pentadienoate; 2,5-Dihydroxybenzoate; 2-Hydroxymuconate semialdehyde; 3-Oxoadipate; Crotonoyl-CoA; Pimeloyl-CoA; (S)-3-Hydroxybutanoyl-CoA; 3-Carboxy-cis,cis-muconate; 2-Carboxy-2,5-dihydro-5-oxofuran-2-acetate; Benzene; Resorcinol; 2-Maleylacetate; 3-Oxoadipyl-CoA; Glutaconyl-1-CoA; cis,cis-Muconate; 2-Hydroxymuconate; 4-Methoxybenzoate; Benzene-1,2,4-triol; 4-Hydroxybenzoyl-CoA; gamma-Oxalocrotonate; 2-Oxo-2,3-dihydrofuran-5-acetate; 4-Hydroxy-2-oxopentanoate; 2-Pyrone-4,6-dicarboxylate; 3-Hydroxy-cis,cis-muconate; 4-Oxocyclohexanecarboxylate; cis-1,2-Dihydrobenzene-1,2-diol; 4-Carboxy-4-hydroxy-2-oxoadipate; (1E,3E)-4-Hydroxybuta-1,3-diene-1,2,4-tricarboxylate; trans-4-Hydroxycyclohexanecarboxylate; (1E)-4-Oxobut-1-ene-1,2,4-tricarboxylate; 3-Carboxy-2-hydroxymuconate semialdehyde; 4-Carboxy-2-hydroxymuconate semialdehyde; 3-Carboxy-2,5-dihydro-5-oxofuran-2-acetate; 2-Hydroxy-2-hydropyrone-4,6-dicarboxylate; Parapyruvate; 4-Methylene-2-oxoglutarate; (1R,6S)-1,6-Dihydroxycyclohexa-2,4-diene-1-carboxylate; Cyclohexa-1,5-diene-1-carbonyl-CoA; 2-Aminobenzenesulfonate; 3-Sulfocatechol; 3-Hydroxypimeloyl-CoA; 3-Oxopimeloyl-CoA; 6-Carboxyhex-2-enoyl-CoA; 6-Hydroxycyclohex-1-ene-1-carbonyl-CoA; Cyclohexa-2,5-diene-1-carbonyl-CoA; Cyclohexa-1,4-diene-1-carbonyl-CoA; Cyclohex-1-ene-1-carbonyl-CoA; 2-Hydroxycyclohexane-1-carbonyl-CoA; 2-Oxocyclohexane-1-carbonyl-CoA; 6-Oxocyclohex-1-ene-1-carbonyl-CoA; Cyclohexane-1-carboxylate; Cyclohexane-1-carbonyl-CoA; 5-Carboxy-2-pentenoyl-CoA; (S)-5-Oxo-2,5-dihydrofuran-2-acetate; 3,4-Didehydroadipyl-CoA; 3,4-Didehydroadipyl-CoA semialdehyde; 2,3-Epoxy-2,3-dihydrobenzoyl-CoA; 2,6-Dihydroxybenzoate; cis-4-Hydroxycyclohexane-1-carboxylate; 4-Oxocyclohex-2-ene-1-carboxylate; 4-Oxocyclohex-2,5-dienecarboxylate

Related pathways:
  Glycolysis / Gluconeogenesis; Citrate cycle (TCA cycle); Tyrosine metabolism; Phenylalanine metabolism; Chlorocyclohexane and chlorobenzene degradation; Aminobenzoate degradation; Folate biosynthesis
